One subsystem of 1853130.6 (emmamglass/ProbioticsAndWomensHealth), a genome-scale metabolic model of Pseudomonas silesiensis: 29 reactions and 49 genes.
The model file names no subsystems; reactions are grouped by the subsystem or pathway that their identifiers have in BiGG, VMH, KEGG or MetaCyc, so a group may be only a fragment of its pathway.
The model names genes by KEGG entries, such as psil:PMA3_22530. These are probably homologs, not this organism's own genes.

1. L-Aspartate Oxidase, EC 1.4.3.16
   O2 + L-Aspartate -> Iminoaspartate + H2O2  (cytosol)
   Genes: psil:PMA3_22530

2. Quinolinate Synthase, EC 2.5.1.72
   Glycerone-phosphate + Iminoaspartate -> Quinolinate + 2 H2O + Phosphate + H+  (cytosol)
   Genes: saga:M5M_19155 or psil:PMA3_23185

3. L-aspartate:NADP+ oxidoreductase (deaminating), EC 1.4.1.21
   NADP + L-Aspartate <-> NADPH + H+ + Iminoaspartate  (cytosol)
   Genes: psil:PMA3_18860

4. L-aspartate:NAD+ oxidoreductase (deaminating), EC 1.4.1.21
   NAD + L-Aspartate <-> NADH + H+ + Iminoaspartate  (cytosol)
   Genes: psil:PMA3_18860

5. Nad(P)(+) Transhydrogenase (B-Specific), EC 1.6.1.1, 1.6.1.2, 1.6.1.3
   NAD + NADPH <-> NADH + NADP  (cytosol)
   Genes: pfe:PSF113_0148 or psil:PMA3_00265 or psil:PMA3_00255 or psil:PMA3_08675

6. NAD diphosphatase, EC 3.6.1.22, 3.6.1.9
   H2O + NAD -> AMP + 2 H+ + Nicotinamide ribonucleotide  (cytosol)
   Genes: pds:CAY62_08700 or psil:PMA3_05955 or psil:PMA3_14875 or bcm:Bcenmc03_1390

7. Atp:Nicotinamide-Nucleotide Adenylyltransferase, Nucleus, EC 2.7.7.1, 2.7.7.18
   Nicotinamide ribonucleotide + ATP <-> NAD + PPi  (cytosol)
   Genes: gdj:Gdia_1083 or bsed:DN745_05750 or psil:PMA3_26590

8. Nicotinamide ribonucleotide phosphohydrolase, EC 3.1.3.5
   H2O + Nicotinamide ribonucleotide <-> N-Ribosylnicotinamide + Phosphate  (cytosol)
   Genes: acel:acsn021_34180 or psil:PMA3_00890 or psil:PMA3_07650 or psil:PMA3_04960

9. N-Ribosylnicotinamide:orthophosphate ribosyltransferase, EC 2.4.2.1
   Phosphate + N-Ribosylnicotinamide <-> H+ + Nicotinamide + Ribose 1-phosphate  (cytosol)
   Genes: apv:Apar_0977 or ols:Olsu_1422

10. Nicotinamidase, EC 3.5.1.19, 3.5.1.4
   Nicotinamide + H2O <-> NH3 + Niacin  (cytosol)
   Genes: pho:PH0999 or otk:C6570_09945 or mmin:MMIN_37020

11. nicotinate:NADP+ 6-oxidoreductase (hydroxylating), EC 1.17.1.5
   Niacin + H2O + NADP <-> NADPH + H+ + 6-Hydroxynicotinate  (cytosol)
   Genes: upi:EJG51_001725

12. 6-hydroxynicotinate 3-monooxygenase, EC 1.14.13.114
   6-Hydroxynicotinate + NADH + O2 + 2 H+ -> 2,5-Dihydroxypyridine + H2O + NAD + CO2  (cytosol)
   Genes: psil:PMA3_12565

13. 2,5-Dihydroxypyridine:Oxygen 5,6-Oxidoreductase, EC 1.13.11.9
   O2 + 2,5-Dihydroxypyridine -> N-Formyl maleamic acid + H+  (cytosol)
   Genes: psil:PMA3_12570

14. N-Formylmaleamic Acid Amidohydrolase, EC 3.5.1.106
   N-Formyl maleamic acid + H2O <-> Formate + H+ + Maleamate  (cytosol)
   Genes: psil:PMA3_12560

15. Maleamate Amidohydrolase, EC 3.5.1.107
   Maleate + NH3 <-> Maleamate + H2O  (cytosol)
   Genes: psil:PMA3_12550 or mjr:EB229_30820 or merd:EB233_27025

16. 6-hydroxy-3-succinoylpyridine hydrolase, EC 3.7.1.-
   4-(6-Hydroxypyridin-3-yl)-4-oxobutanoate + H2O <-> 4-Oxobutanoate + 2,5-Dihydroxypyridine  (cytosol)
   Genes: ppuh:B479_02405

17. nicotinate:cytochrome 6-oxidoreductase (hydroxylating), EC 1.17.2.1
   2 Ferricytochrome + H2O + Niacin <-> 2 Ferrocytochrome + 2 H+ + 6-Hydroxynicotinate  (cytosol)
   Genes: rhoz:GXP67_30570 or psil:PMA3_12580 or ote:Oter_3127 or dug:HH213_22815 or pvr:PverR02_20840 or psil:PMA3_12585 or boh:AKI39_05180 or agv:OJF2_57870

18. Nicotinate Phosphoribosyltransferase, EC 2.4.2.11
   PPi + Nicotinate ribonucleotide <-> PRPP + Niacin  (cytosol)
   Genes: psil:PMA3_02210 or aaxa:NCTC10138_01451

19. Nicotinate D-ribonucleoside:orthophosphate ribosyltransferase, EC 2.4.2.1
   Nicotinate D-ribonucleoside + Phosphate <-> H+ + Niacin + Ribose 1-phosphate  (cytosol)
   Genes: apv:Apar_0977 or ols:Olsu_1422

20. ATP:N-ribosylnicotinamide 5'-phosphotransferase, EC 2.7.1.22
   ATP + N-Ribosylnicotinamide <-> ADP + H+ + Nicotinamide ribonucleotide  (cytosol)
   Genes: bsed:DN745_05750

21. Nicotinamide-D-ribonucleotide amidohydrolase, EC 3.5.1.42
   H2O + Nicotinamide ribonucleotide <-> NH3 + Nicotinate ribonucleotide  (cytosol)
   Genes: psil:PMA3_04990 or psil:PMA3_13815

22. Atp:Nicotinamide-Nucleotide Adenylyltransferase, Nucleus, EC 2.7.7.1, 2.7.7.18
   Nicotinate ribonucleotide + ATP -> Deamido-NAD + PPi  (cytosol)
   Genes: gdj:Gdia_1083 or bsed:DN745_05750 or psil:PMA3_26590

23. Nad(+) Synthase (Glutamine-Hydrolysing), EC 6.3.5.1
   H2O + ATP + L-Glutamine + Deamido-NAD -> NAD + PPi + AMP + L-Glutamate + 2 H+  (cytosol)
   Genes: lhk:LHK_01269

24. Deamino-NAD+ nucleotidohydrolase, EC 3.6.1.22, 3.6.1.9
   H2O + Deamido-NAD <-> AMP + 2 H+ + Nicotinate ribonucleotide  (cytosol)
   Genes: pds:CAY62_08700 or psil:PMA3_05955 or psil:PMA3_14875 or bcm:Bcenmc03_1390

25. Nicotinate D-ribonucleotide phosphohydrolase, EC 3.1.3.5
   H2O + Nicotinate ribonucleotide -> Nicotinate D-ribonucleoside + Phosphate  (cytosol)
   Genes: acel:acsn021_34180 or psil:PMA3_00890 or psil:PMA3_07650 or psil:PMA3_04960

26. Nad(+) Synthetase, EC 6.3.1.5, 6.3.5.1
   ATP + NH3 + Deamido-NAD -> NAD + PPi + AMP + 2 H+  (cytosol)
   Genes: psil:PMA3_02205

27. N-ribosylnicotinamide ribohydrolase, EC 3.2.2.-, 3.2.2.1
   H2O + N-Ribosylnicotinamide -> H+ + Nicotinamide + beta-D-Ribofuranose  (cytosol)
   Genes: psil:PMA3_09315

28. Rxnbwi-19.X, EC 2.7.1.23
   ATP + NAD <-> NADP + ADP + H+  (cytosol)
   Genes: psil:PMA3_15320

29. Methylitaconate delta2-delta3-isomerase, EC 5.3.3.6
   Methylitaconate <-> Dimethylmaleic acid  (cytosol)
   Genes: dku:Desku_3124

Subsystem: Nicotinate and nicotinamide metabolism